Pathway: Selenocompound metabolism - Rickettsia massiliae MTU5
KEGG pathway rms00450
Organism: Rickettsia massiliae MTU5 (Prokaryotes > Bacteria > Alphaproteobacteria > Rickettsia)
Projected from a reference pathway through KEGG orthologs, so not all of it need apply to this organism.
Class: Metabolism > Metabolism of other amino acids

## Reactions
  L-Selenomethionine => Selenomethionyl-tRNA(Met). ATP + L-Selenomethionine + tRNA(Met) <=> AMP + Diphosphate + Selenomethionyl-tRNA(Met) (R04773, EC 6.1.1.10). Catalysed by methionyl-tRNA synthetase: metG (RMA_1081).
  Selenite => Hydrogen selenide. Hydrogen selenide + 3 NADP+ + 3 H2O <=> Selenite + 3 NADPH + 5 H+ (R03596, EC 1.8.1.9). Catalysed by thioredoxin reductase (NADPH): trxB1 (RMA_0631), trxB2 (RMA_0647).
  Methylselenic acid => Methaneselenol. 2 NADPH + 2 H+ + Methylselenic acid <=> 2 NADP+ + 2 H2O + Methaneselenol (R09372, EC 1.8.1.9). Catalysed by thioredoxin reductase (NADPH): trxB1, trxB2.
